[NiFe] hydrogenase maturation in Nonomuraea wenchangensis

Class: Protein modification. Proteins placed by automatic annotation (unreviewed entries).

Member. Genes: SAMN05421811_104203 (A0A1I0H9S9), SAMN05421811_110212 (A0A1I0KXN2)
  C-terminal L-cysteinyl-[HypE protein] + carbamoyl phosphate + ATP + H2O = C-terminal S-carboxamide-L-cysteinyl-[HypE protein] + AMP + phosphate + diphosphate + H(+) [RHEA:55636]
